Glycerophospholipid metabolism in Natrialba magadii ATCC 43099
Subsystem of KBase model GCF_000025625.1, a genome-scale metabolic model of Natrialba magadii ATCC 43099. It holds 29 reactions and 7 genes.
The model file names no subsystems; reactions are grouped by the subsystem or pathway that their identifiers have in BiGG, VMH, KEGG or MetaCyc, so a group may be only a fragment of its pathway.

- L-Serine + CDP-1,2-ditetradecanoylglycerol => CMP + 2 H+ + phosphatidylserine ditetradecanoyl in the cytosol. Phosphatidylserine syntase (n-C14:0) (EC 2.7.8.8), encoded by NMAG_RS11640.
- 2 H+ + phosphatidylserine ditetradecanoyl <=> CO2 + phosphatidylethanolamine ditetradecanoyl in the cytosol. Phosphatidylserine decarboxylase (n-C14:0) (EC 4.1.1.65), encoded by NMAG_RS16395.
- L-Serine + CDP-1,2-dihexadec-9-enoylglycerol => CMP + 2 H+ + phosphatidylserine dihexadec-9-enoyl in the cytosol. Phosphatidylserine syntase (n-C16:1) (EC 2.7.8.8), encoded by NMAG_RS11640.
- 2 H+ + phosphatidylserine dihexadec-9-enoyl <=> CO2 + phosphatidylethanolamine dihexadec-9enoyl in the cytosol. Phosphatidylserine decarboxylase (n-C16:1) (EC 4.1.1.65), encoded by NMAG_RS16395.
- H2O + Glycerophosphoglycerol <=> H+ + Glycerol-3-phosphate + Glycerol in the cytosol. Glycerophosphodiester phosphodiesterase (Glycerophosphoglycerol) (EC 3.1.4.46), encoded by NMAG_RS07475 and NMAG_RS16335.
- Glycerol-3-phosphate + CDP-1,2-dihexadecanoylglycerol <=> CMP + Phosphatidylglycerophosphate dihexadecanoyl in the cytosol. Phosphatidylglycerol synthase (n-C16:0) (EC 2.7.8.5), encoded by NMAG_RS02845.
- Glycerol-3-phosphate + CDP-1,2-dioctadec-11-enoylglycerol <=> CMP + Phosphatidylglycerophosphate dioctadec-11-enoyl in the cytosol. Phosphatidylglycerol synthase (n-C18:1) (EC 2.7.8.5), encoded by NMAG_RS02845.
- Glycerol-3-phosphate + CDP-1,2-dioctadecanoylglycerol <=> CMP + Phosphatidylglycerophosphate dioctadecanoyl in the cytosol. Phosphatidylglycerol synthase (n-C18:0) (EC 2.7.8.5), encoded by NMAG_RS02845.
- FAD + H+ + Glycerol-3-phosphate <=> Glycerone-phosphate + FADH2 in the cytosol. sn-Glycerol-3-phosphate:(acceptor) 2-oxidoreductase (EC 1.1.5.3, 1.1.99.5), encoded by glpB [NMAG_RS04445] or glpA [NMAG_RS04450].
- Glycerol-3-phosphate + CDP-1,2-ditetradec-7-enoylglycerol <=> CMP + Phosphatidylglycerophosphate ditetradec-7-enoyl in the cytosol. Phosphatidylglycerol synthase (n-C14:1) (EC 2.7.8.5), encoded by NMAG_RS02845.
- H2O + Glycerophosphoethanolamine <=> H+ + Glycerol-3-phosphate + Aminoethanol in the cytosol. sn-Glycero-3-phosphoethanolamine glycerophosphohydrolase (EC 3.1.4.2, 3.1.4.46), encoded by NMAG_RS07475 and NMAG_RS16335.
- Glycerol-3-phosphate + CDP-1,2-ditetradecanoylglycerol <=> CMP + Phosphatidylglycerophosphate ditetradecanoyl in the cytosol. Phosphatidylglycerol synthase (n-C14:0) (EC 2.7.8.5), encoded by NMAG_RS02845.
- Glycerol-3-phosphate + CDP-1,2-didodecanoylglycerol <=> CMP + Phosphatidylglycerophosphate didodecanoyl in the cytosol. Phosphatidylglycerol synthase (n-C12:0) (EC 2.7.8.5), encoded by NMAG_RS02845.
- Glycerol-3-phosphate + CDP-1,2-dihexadec-9-enoylglycerol <=> CMP + Phosphatidylglycerophosphate dihexadec-9-enoyl in the cytosol. Phosphatidylglycerol synthase (n-C16:1) (EC 2.7.8.5), encoded by NMAG_RS02845.
- H2O + Glycerophosphocholine => H+ + Glycerol-3-phosphate + Choline in the cytosol. sn-Glycero-3-phosphocholine glycerophosphohydrolase (EC 3.1.4.2, 3.1.4.46), encoded by NMAG_RS07475 and NMAG_RS16335.
- L-Serine + CDP-1,2-dioctadecanoylglycerol => CMP + 2 H+ + phosphatidylserine dioctadecanoyl in the cytosol. Phosphatidylserine syntase (n-C18:0) (EC 2.7.8.8), encoded by NMAG_RS11640.
- 2 H+ + phosphatidylserine dioctadecanoyl <=> CO2 + phosphatidylethanolamine dioctadecanoyl in the cytosol. Phosphatidylserine decarboxylase (n-C18:0) (EC 4.1.1.65), encoded by NMAG_RS16395.
- L-Serine + CDP-1,2-didodecanoylglycerol => CMP + 2 H+ + phosphatidylserine didodecanoyl in the cytosol. Phosphatidylserine syntase (n-C12:0) (EC 2.7.8.8), encoded by NMAG_RS11640.
- 2 H+ + phosphatidylserine didodecanoyl <=> CO2 + phosphatidylethanolamine didodecanoyl in the cytosol. Phosphatidylserine decarboxylase (n-C12:0) (EC 4.1.1.65), encoded by NMAG_RS16395.
- L-Serine + CDP-1,2-dioctadec-11-enoylglycerol => CMP + 2 H+ + phosphatidylserine dioctadec-11-enoyl in the cytosol. Phosphatidylserine syntase (n-C18:1) (EC 2.7.8.8), encoded by NMAG_RS11640.
- 2 H+ + phosphatidylserine dioctadec-11-enoyl <=> CO2 + phosphatidylethanolamine dioctadec-11-enoyl in the cytosol. Phosphatidylserine decarboxylase (n-C18:1) (EC 4.1.1.65), encoded by NMAG_RS16395.
- L-Serine + CDP-1,2-ditetradec-7-enoylglycerol => CMP + 2 H+ + phosphatidylserine ditetradec-7-enoyl in the cytosol. Phosphatidylserine syntase (n-C14:1) (EC 2.7.8.8), encoded by NMAG_RS11640.
- 2 H+ + phosphatidylserine ditetradec-7-enoyl <=> CO2 + phosphatidylethanolamine ditetradec-7-enoyl in the cytosol. Phosphatidylserine decarboxylase (n-C14:1) (EC 4.1.1.65), encoded by NMAG_RS16395.
- L-Serine + CDP-1,2-dihexadecanoylglycerol => CMP + 2 H+ + phosphatidylserine dihexadecanoyl in the cytosol. Phosphatidylserine syntase (n-C16:0) (EC 2.7.8.8), encoded by NMAG_RS11640.
- 2 H+ + phosphatidylserine dihexadecanoyl <=> CO2 + phosphatidylethanolamine dihexadecanoyl in the cytosol. Phosphatidylserine decarboxylase (n-C16:0) (EC 4.1.1.65), encoded by NMAG_RS16395.
- H+ + Glycerophosphoethanolamine + octadecenoate => H2O + L-2-Lysophosphatidylethanolamine in the cytosol. Lysophospholipase L1 (2-acylglycerophosphoethanolamine, n-C18:1) (periplasm) (EC 3.1.1.5), no gene assigned.
- 3 H+ + ocdca + L-2-Lysophosphatidylethanolamine => H2O + phosphatidylethanolamine dioctadecanoyl in the cytosol. Phospholipase A2 (phosphatidylethanolamine, n-C18:0) (periplasm) (EC 3.1.1.4), no gene assigned.
- H+ + ocdca + Glycerophosphoglycerol => H2O + 1-Acyl-sn-glycero-3-phosphoglycerol octadecanoyl in the cytosol. Lysophospholipase L1 (2-acylglycerophosphoglycerol, n-C18:0) (periplasm) (EC 3.1.1.5), no gene assigned.
- H+ + ocdca + 1-Acyl-sn-glycero-3-phosphoglycerol octadecanoyl => H2O + Phosphatidylglycerol dioctadecanoyl in the cytosol. Phospholipase A2 (phosphatidylglycerol, n-C18:0) (periplasm) (EC 3.1.1.4), no gene assigned.

Genes: NMAG_RS11640, NMAG_RS07475, NMAG_RS16335, NMAG_RS16395, NMAG_RS02845, glpB, glpA